Organism: Caproicibacter fermentans. Proteins placed by automatic annotation (unreviewed entries).

Sub-pathway: (S)-lactate from pyruvate
Step 1 of 1: L-lactate dehydrogenase (EC 1.1.1.27). Genes: ldh (CAFE_05010, A0A6N8HVL7), ldhA (CAFE_29690, A0A6N8I3C0)
  (S)-lactate + NAD(+) = pyruvate + NADH + H(+) [RHEA:23444]

Pathway: pyruvate fermentation to lactate (fermentation) in Caproicibacter fermentans.
